# Glycine, serine and threonine metabolism - Sulfuritalea hydrogenivorans
KEGG pathway shd00260
Organism: Sulfuritalea hydrogenivorans (Prokaryotes > Bacteria > Betaproteobacteria > Sulfuritalea)
The steps and any description are KEGG's general ones. This genome's genes are matched to them by orthology.
Class: Metabolism > Amino acid metabolism

Serine is derived from 3-phospho-D-glycerate, an intermediate of glycolysis, and glycine is derived from serine. Threonine is an essential amino acid, which animals cannot synthesize. In bacteria and plants, threonine is derived from aspartate.

Threonine biosynthesis, aspartate => homoserine => threonine (module M00018, complete in this genome)
1. L-Aspartate => 4-Phospho-L-aspartate. ATP + L-Aspartate <=> ADP + 4-Phospho-L-aspartate (R00480, EC 2.7.2.4). Catalysed by aspartate kinase: SUTH_02375.
2. 4-Phospho-L-aspartate => L-Aspartate 4-semialdehyde. L-Aspartate 4-semialdehyde + Orthophosphate + NADP+ <=> 4-Phospho-L-aspartate + NADPH + H+ (R02291, EC 1.2.1.11). Catalysed by aspartate-semialdehyde dehydrogenase: asd (SUTH_01299).
3. L-Aspartate 4-semialdehyde <=> L-Homoserine. L-Homoserine + NAD+ <=> L-Aspartate 4-semialdehyde + NADH + H+ (R01773, EC 1.1.1.3). Catalysed by homoserine dehydrogenase: SUTH_01513. Alternatively: L-Homoserine + NADP+ <=> L-Aspartate 4-semialdehyde + NADPH + H+ (R01775, EC 1.1.1.3). Catalysed by homoserine dehydrogenase: SUTH_01513.
4. L-Homoserine => O-Phospho-L-homoserine. ATP + L-Homoserine <=> ADP + O-Phospho-L-homoserine (R01771, EC 2.7.1.39). Catalysed by phosphoserine / homoserine phosphotransferase: thrH (SUTH_00327).
5. O-Phospho-L-homoserine => L-Threonine. O-Phospho-L-homoserine + H2O <=> L-Threonine + Orthophosphate (R01466, EC 4.2.3.1). Catalysed by threonine synthase: SUTH_01516.

Serine biosynthesis, glycerate-3P => serine (module M00020, complete in this genome)
1. 3-Phospho-D-glycerate <=> 3-Phosphonooxypyruvate. 3-Phospho-D-glycerate + NAD+ <=> 3-Phosphonooxypyruvate + NADH + H+ (R01513, EC 1.1.1.95). Catalysed by D-3-phosphoglycerate dehydrogenase / 2-oxoglutarate reductase: SUTH_03362, SUTH_01992.
2. 3-Phosphonooxypyruvate <=> O-Phospho-L-serine. O-Phospho-L-serine + 2-Oxoglutarate <=> 3-Phosphonooxypyruvate + L-Glutamate (R04173, EC 2.6.1.52). Catalysed by phosphoserine aminotransferase: SUTH_01993.
3. O-Phospho-L-serine => L-Serine. O-Phospho-L-serine + H2O <=> L-Serine + Orthophosphate (R00582, EC 3.1.3.3). Catalysed by phosphoserine / homoserine phosphotransferase: thrH.

Glycine cleavage system (module M00621, complete in this genome)
1. Glycine + Lipoylprotein <=> [Protein]-S8-aminomethyldihydrolipoyllysine + CO2 (R03425, EC 1.4.4.2). Catalysed by glycine cleavage system P protein (glycine dehydrogenase): SUTH_01204.
2. [Protein]-S8-aminomethyldihydrolipoyllysine + Tetrahydrofolate <=> Dihydrolipoylprotein + 5,10-Methylenetetrahydrofolate + Ammonia (R04125, EC 2.1.2.10). Catalysed by glycine cleavage system T protein (aminomethyltransferase): SUTH_01206.
3. Dihydrolipoylprotein => Lipoylprotein. Dihydrolipoylprotein + NAD+ <=> Lipoylprotein + NADH + H+ (R03815, EC 1.8.1.4). Catalysed by dihydrolipoyl dehydrogenase: SUTH_00741, SUTH_01808.
4. From the substrate of step 2: Glycine + Tetrahydrofolate => Ammonia + 5,10-Methylenetetrahydrofolate. Glycine + Tetrahydrofolate + NAD+ <=> 5,10-Methylenetetrahydrofolate + Ammonia + CO2 + NADH + H+ (R01221, EC 1.4.1.27). Catalysed by glycine cleavage system P protein (glycine dehydrogenase): SUTH_01204; dihydrolipoyl dehydrogenase: SUTH_00741, SUTH_01808; glycine cleavage system T protein (aminomethyltransferase): SUTH_01206; glycine cleavage system H protein: SUTH_01205, SUTH_00201.

Further reactions
  Glycine <=> L-Serine. 5,10-Methylenetetrahydrofolate + Glycine + H2O <=> Tetrahydrofolate + L-Serine (R00945, EC 2.1.2.1). Catalysed by glycine hydroxymethyltransferase: glyA (SUTH_00704).
  L-Serine => Pyruvate. L-Serine <=> Pyruvate + Ammonia (R00220, EC 4.3.1.19). Catalysed by threonine dehydratase: SUTH_03598.
  Glycine <=> Glyoxylate. Glycine + 2-Oxoglutarate <=> Glyoxylate + L-Glutamate (R00372, EC 2.6.1.44). Catalysed by alanine-glyoxylate transaminase / serine-glyoxylate transaminase / serine-pyruvate transaminase: SUTH_03522.
  L-Threonine => 2-Oxobutanoate. L-Threonine <=> 2-Oxobutanoate + Ammonia (R00996, EC 4.3.1.19). Catalysed by threonine dehydratase: SUTH_03598.
  L-Serine <=> Hydroxypyruvate. L-Serine + Pyruvate <=> Hydroxypyruvate + L-Alanine (R00585, EC 2.6.1.51). Catalysed by alanine-glyoxylate transaminase / serine-glyoxylate transaminase / serine-pyruvate transaminase: SUTH_03522.
  L-Serine <=> Glycine. L-Serine + Glyoxylate <=> Hydroxypyruvate + Glycine (R00588, EC 2.6.1.45). Catalysed by alanine-glyoxylate transaminase / serine-glyoxylate transaminase / serine-pyruvate transaminase: SUTH_03522.
  L-Serine => Phosphatidylserine. CDP-diacylglycerol + L-Serine <=> CMP + Phosphatidylserine (R01800, EC 2.7.8.8). Catalysed by CDP-diacylglycerol---serine O-phosphatidyltransferase: pssA (SUTH_02701).
  L-Serine => L-Tryptophan. L-Serine + Indoleglycerol phosphate <=> L-Tryptophan + D-Glyceraldehyde 3-phosphate + H2O (R02722, EC 4.2.1.20). Catalysed by tryptophan synthase alpha chain: trpA (SUTH_01305); tryptophan synthase beta chain: trpB (SUTH_01304); tryptophan synthase beta chain: SUTH_00033.
  D-Glycerate <=> Hydroxypyruvate. D-Glycerate + NAD+ <=> Hydroxypyruvate + NADH + H+ (R01388, EC 1.1.1.81). Catalysed by glyoxylate/hydroxypyruvate/2-ketogluconate reductase: SUTH_02896.
  D-Glycerate <=> Hydroxypyruvate. D-Glycerate + NADP+ <=> Hydroxypyruvate + NADPH + H+ (R01392, EC 1.1.1.79, 1.1.1.81). Catalysed by glyoxylate/hydroxypyruvate/2-ketogluconate reductase: SUTH_02896.
  D-Glycerate => 2-Phospho-D-glycerate. D-Glycerate + ATP <=> 2-Phospho-D-glycerate + ADP (R08572, EC 2.7.1.165). Catalysed by glycerate 2-kinase: SUTH_02934.
  2-Phospho-D-glycerate <=> 3-Phospho-D-glycerate (R01518, EC 5.4.2.11). Catalysed by 2,3-bisphosphoglycerate-dependent phosphoglycerate mutase: gpmA (SUTH_00712); 2,3-bisphosphoglycerate-dependent phosphoglycerate mutase: SUTH_00703, SUTH_01549.

Modules complete in this genome
  Serine biosynthesis, glycerate-3P => serine (M00020)
  Threonine biosynthesis, aspartate => homoserine => threonine (M00018)
  Glycine cleavage system (M00621)
